One subsystem of Xam_void_CSM_workspace (davidoctaviobotero/Xpm_metabolic_model), a genome-scale metabolic model of Xanthomonas phaseoli pv. manihotis str. CIO151: 7 reactions and 8 genes.
The model file names no subsystems; reactions are grouped by the subsystem or pathway that their identifiers have in BiGG, VMH, KEGG or MetaCyc, so a group may be only a fragment of its pathway.

reaction | equation | compartment | EC | gene rule | PMID
Acetyl-CoA C-acyltransferase | Coenzyme A + 2-Methyl-3-acetoacetyl-CoA ⇌ Acetyl-CoA + Propanoyl-CoA | cytosol | 2.3.1.16, 2.3.1.9 | 1185660.4.peg.193 or 1185660.4.peg.1581 or 1185660.4.peg.2235 | -
2-isopropylmalate synthase | 3-Methyl-2-oxobutanoate + H2O + Acetyl-CoA → H+ + Coenzyme A + 3-Carboxy-3-hydroxy-4-methylpentanoate | cytosol | 2.3.3.13 | 1185660.4.peg.3284 | -
Isovaleryl-coa dehydrogenase | Flavin adenine dinucleotide reduced + 3-Methylbut-2-enoyl-CoA → H+ + Flavin adenine dinucleotide oxidized + Isovaleryl-CoA | cytosol | 1.3.8.4, 1.3.8.7, 1.3.99.10 | 1185660.4.peg.256 | -
Dihydroxy-acid dehydratase (2,3-dihydroxy-3-methylbutanoate) | (R)-2,3-Dihydroxy-3-methylbutanoate → 3-Methyl-2-oxobutanoate + H2O | cytosol | 4.2.1.9 | 1185660.4.peg.392 | -
Valine-pyruvate aminotransferase | Pyruvate + L-Valine ⇌ 3-Methyl-2-oxobutanoate + L-Alanine | cytosol | 2.6.1.66 | 1185660.4.peg.1905 | -
3-isopropylmalate dehydrogenase | H+ + Nicotinamide adenine dinucleotide - reduced + 3-Carboxy-4-methyl-2-oxopentanoate ⇌ Nicotinamide adenine dinucleotide + 3-Carboxy-2-hydroxy-4-methylpentanoate | cytosol | 1.1.1.85 | 1185660.4.peg.3285 or 1185660.4.peg.3285 | -
2-Oxo-4-methyl-3-carboxypentanoate decarboxylation | H+ + 3-Carboxy-4-methyl-2-oxopentanoate → CO2 + 4-Methyl-2-oxopentanoate | cytosol | 1.1.1.85 | 1185660.4.peg.3285 | -

Subsystem: Valine, leucine, and isoleucine metabolism